Pathway: Sulfur relay system - Myotis lucifugus (little brown bat)
KEGG pathway mlf04122
Organism: Myotis lucifugus (little brown bat) (Eukaryotes > Animals > Mammals > Chiroptera)
Projected from a reference pathway through KEGG orthologs, so not all of it need apply to this organism.
Class: Genetic Information Processing > Folding, sorting and degradation

## Interactions and regulation (reference wiring, genes placed by orthology)
NFS1 activates MPST/TST.
MPST/TST activates MOCS3.
CTU1 activates CTU2.
NFS1 activates MOCS3.
URM1 activates MOCS3.
MOCS2 binds MOCS3.

## Genes
MPST (102440061): 3-mercaptopyruvate sulfurtransferase isoform X2 [K01011; EC 2.8.1.1, 2.8.1.2]
TST (102440586): thiosulfate sulfurtransferase [K01011; EC 2.8.1.1, 2.8.1.2]
MOCS2 (102433861): molybdopterin synthase catalytic subunit isoform X1 [K03635; EC 2.8.1.12]
NFS1 (102441110): cysteine desulfurase, mitochondrial isoform X2 [K04487; EC 2.8.1.7]
MOCS3 (102442702): adenylyltransferase and sulfurtransferase MOCS3 [K11996; EC 2.7.7.80, 2.8.1.11]
URM1 (102422431): ubiquitin related modifier 1 [K12161]
CTU1 (102421149): cytoplasmic tRNA 2-thiolation protein 1 [K14168; EC 2.7.7.-]
CTU2 (102427768): cytoplasmic tRNA 2-thiolation protein 2 [K14169]
